Other glycan degradation - Serratia rhizosphaerae
KEGG pathway srhz00511
Organism: Serratia rhizosphaerae (Prokaryotes > Bacteria > Enterobacteria > Serratia)
Derived from the reference map by orthology, which does not show that the pathway is active here.
Class: Metabolism > Glycan biosynthesis and metabolism

[Genes]
  FO014_05260: beta-galactosidase [K01190; EC 3.2.1.23]
  FO014_04180: family 20 glycosylhydrolase [K12373; EC 3.2.1.52]
  FO014_07715: family 20 glycosylhydrolase [K12373; EC 3.2.1.52]
